Amino sugar and nucleotide sugar metabolism - Malassezia restricta
KEGG pathway mrt00520
Organism: Malassezia restricta (Eukaryotes > Fungi > Basidiomycetes > Malasseziomycetes)
Projected from a reference pathway through KEGG orthologs, so not all of it need apply to this organism.
Class: Metabolism > Glycan biosynthesis and metabolism

[UDP-GlcNAc biosynthesis, eukaryotes, Fru-6P => UDP-GlcNAc (module M00892, complete in this genome)]
1) D-Fructose 6-phosphate => D-Glucosamine 6-phosphate. L-Glutamine + D-Fructose 6-phosphate <=> L-Glutamate + D-Glucosamine 6-phosphate (R00768, EC 2.6.1.16). Catalysed by glutamine---fructose-6-phosphate transaminase (isomerizing): MRET_3541.
2) D-Glucosamine 6-phosphate => N-Acetyl-D-glucosamine 6-phosphate. Acetyl-CoA + D-Glucosamine 6-phosphate <=> CoA + N-Acetyl-D-glucosamine 6-phosphate (R02058, EC 2.3.1.4). Catalysed by glucosamine-phosphate N-acetyltransferase: MRET_2817.
3) N-Acetyl-D-glucosamine 6-phosphate <=> N-Acetyl-alpha-D-glucosamine 1-phosphate (R08193, EC 5.4.2.3). Catalysed by phosphoacetylglucosamine mutase: MRET_1489.
4) N-Acetyl-alpha-D-glucosamine 1-phosphate => UDP-N-acetyl-alpha-D-glucosamine. UTP + N-Acetyl-alpha-D-glucosamine 1-phosphate <=> Diphosphate + UDP-N-acetyl-alpha-D-glucosamine (R00416, EC 2.7.7.23). Catalysed by UDP-N-acetylglucosamine/UDP-N-acetylgalactosamine diphosphorylase: MRET_1296.

[UDP-Glc biosynthesis, Glc => UDP-Glc (module M00549, complete in this genome)]
1) alpha-D-Glucose => alpha-D-Glucose 6-phosphate. ATP + alpha-D-Glucose <=> ADP + alpha-D-Glucose 6-phosphate (R01786, EC 2.7.1.1). Catalysed by hexokinase: MRET_2854.
2) alpha-D-Glucose 6-phosphate <=> D-Glucose 1-phosphate. D-Glucose 1-phosphate <=> alpha-D-Glucose 6-phosphate (R00959, EC 5.4.2.2). Catalysed by phosphoglucomutase: MRET_2989.
3) D-Glucose 1-phosphate <=> UDP-glucose. UTP + D-Glucose 1-phosphate <=> Diphosphate + UDP-glucose (R00289, EC 2.7.7.9). Catalysed by UTP--glucose-1-phosphate uridylyltransferase: MRET_3902.

[GDP-Man biosynthesis, Man => GDP-Man (module M01015, complete in this genome)]
1) D-Mannose => D-Mannose 6-phosphate. ATP + D-Mannose <=> ADP + D-Mannose 6-phosphate (R01326, EC 2.7.1.1). Catalysed by hexokinase: MRET_2854.
2) D-Mannose 6-phosphate <=> D-Mannose 1-phosphate (R01818, EC 5.4.2.8). Catalysed by phosphomannomutase: MRET_1929.
3) D-Mannose 1-phosphate <=> GDP-mannose. GTP + D-Mannose 1-phosphate <=> Diphosphate + GDP-mannose (R00885, EC 2.7.7.13). Catalysed by mannose-1-phosphate guanylyltransferase: MRET_1244.

[UDP-Gal biosynthesis, Gal => UDP-Gal (module M00554, complete in this genome)]
1) alpha-D-Galactose => alpha-D-Galactose 1-phosphate. ATP + alpha-D-Galactose <=> ADP + alpha-D-Galactose 1-phosphate (R01092, EC 2.7.1.6). Catalysed by galactokinase: MRET_1209.
2) alpha-D-Galactose 1-phosphate <=> UDP-alpha-D-galactose. UDP-glucose + alpha-D-Galactose 1-phosphate <=> D-Glucose 1-phosphate + UDP-alpha-D-galactose (R00955, EC 2.7.7.12). Catalysed by UDPglucose--hexose-1-phosphate uridylyltransferase: MRET_0244.

[UDP-Galf biosynthesis, UDP-Glc => UDP-Galf (module M01004, complete in this genome)]
1) UDP-glucose <=> UDP-alpha-D-galactose (R00291, EC 5.1.3.2). Catalysed by UDP-glucose 4-epimerase: MRET_0367.
2) UDP-alpha-D-galactose <=> UDP-alpha-D-galactofuranose (R00505, EC 5.4.99.9). Catalysed by UDP-galactopyranose mutase: MRET_2855.

[Further reactions]
- N-Acetyl-alpha-D-galactosamine 1-phosphate <=> UDP-N-acetyl-D-galactosamine. UTP + N-Acetyl-alpha-D-galactosamine 1-phosphate <=> Diphosphate + UDP-N-acetyl-D-galactosamine (R10183, EC 2.7.7.83). Catalysed by UDP-N-acetylglucosamine/UDP-N-acetylgalactosamine diphosphorylase: MRET_1296.
- UDP-glucose => UDP-glucuronate. UDP-glucose + H2O + 2 NAD+ <=> UDP-glucuronate + 2 NADH + 2 H+ (R00286, EC 1.1.1.22). Catalysed by UDPglucose 6-dehydrogenase: MRET_3557.
- D-Fructose 6-phosphate <=> D-Mannose 6-phosphate. D-Mannose 6-phosphate <=> D-Fructose 6-phosphate (R00772, EC 5.3.1.8). Catalysed by mannose-6-phosphate isomerase: MRET_0180.
- UDP-N-acetyl-alpha-D-glucosamine => Chitin. UDP-N-acetyl-alpha-D-glucosamine + Chitin <=> UDP + Chitin (R02335, EC 2.4.1.16). Catalysed by chitin synthase: MRET_0320, MRET_1651, MRET_2608, MRET_2951, MRET_3349, MRET_3894.
- Chitin => N-Acetyl-D-glucosamine. Chitin + H2O <=> N-Acetyl-D-glucosamine + Chitin (R01206, EC 3.2.1.14). Catalysed by chitinase: MRET_3048.
- D-Glucosamine => D-Glucosamine 6-phosphate. ATP + D-Glucosamine <=> ADP + D-Glucosamine 6-phosphate (R01961, EC 2.7.1.1). Catalysed by hexokinase: MRET_2854.
- Chitin => Chitosan. Chitin + n H2O <=> Chitosan + n Acetate (R02333, EC 3.5.1.41). Catalysed by chitin deacetylase: MRET_2184.
- Chitin => Chitobiose. Chitin + H2O <=> Chitobiose + Chitin (R02334, EC 3.2.1.14). Catalysed by chitinase: MRET_3048.
- alpha-D-Glucose 6-phosphate <=> beta-D-Fructose 6-phosphate (R02740, EC 5.3.1.9). Catalysed by glucose-6-phosphate isomerase: MRET_2338.
- alpha-D-Glucose 6-phosphate <=> D-Fructose 6-phosphate (R13199, EC 5.3.1.9). Catalysed by glucose-6-phosphate isomerase: MRET_2338.
- D-Fructose => D-Fructose 6-phosphate. ATP + D-Fructose <=> ADP + D-Fructose 6-phosphate (R00760, EC 2.7.1.1). Catalysed by hexokinase: MRET_2854.

[Modules complete in this genome]
- UDP-Glc biosynthesis, Glc => UDP-Glc (M00549)
- UDP-Gal biosynthesis, Gal => UDP-Gal (M00554)
- UDP-GlcNAc biosynthesis, eukaryotes, Fru-6P => UDP-GlcNAc (M00892)
- UDP-Galf biosynthesis, UDP-Glc => UDP-Galf (M01004)
- GDP-Man biosynthesis, Man => GDP-Man (M01015)
- GDP-Man biosynthesis, Fru-6P => GDP-Man (M01000)
